A KEGG organism pathway
Organism: Pedobacter roseus (Prokaryotes > Bacteria > Bacteroidota > Pedobacter)
Projected from a reference pathway through KEGG orthologs, so not all of it need apply to this organism.

## Reaction sequence 1
1. Acetyl-CoA <=> Acetyl phosphate. Acetyl-CoA + Orthophosphate <=> CoA + Acetyl phosphate (R00230, EC 2.3.1.8). Catalysed by phosphate acetyltransferase: pta (H9L23_11615).
2. Acetyl phosphate <=> Acetate. ATP + Acetate <=> ADP + Acetyl phosphate (R00315, EC 2.7.2.1). Catalysed by acetate kinase: H9L23_11620.

## Further reactions
Taurine => 5-L-Glutamyl-taurine. (5-L-Glutamyl)-peptide + Taurine <=> Peptide + 5-L-Glutamyl-taurine (R01687, EC 2.3.2.2). Catalysed by gamma-glutamyltranspeptidase / glutathione hydrolase: ggt (H9L23_18885).
L-Alanine <=> Pyruvate. L-Alanine + NAD+ + H2O <=> Pyruvate + Ammonia + NADH + H+ (R00396, EC 1.4.1.1). Catalysed by alanine dehydrogenase: H9L23_22495.

Name of this pathway: Taurine and hypotaurine metabolism - Pedobacter roseus
KEGG pathway proe00430
Class: Metabolism > Metabolism of other amino acids

## Modules complete in this genome
Phosphate acetyltransferase-acetate kinase pathway, acetyl-CoA => acetate (M00579)
